Thrsp
Organism: Mus musculus (translated from human by orthology)
Evidence: text mining, prediction, high-throughput screens or automatic expansion of pathway diagrams; not curated as such by hand
Identifier: Q62264
Protein name: Thyroid hormone-inducible hepatic protein

Text-mined or predicted regulation:
Thra (Thyroid hormone receptor alpha) induces transcription of Thrsp [ExTRI; PMID 21529443, 2158623]
Nr1h4 (Bile acid receptor) represses transcription of Thrsp [GEREDB; PMID 15899888]
Nr1i3 (Nuclear receptor subfamily 1 group I member 3) induces transcription of Thrsp [ExTRI, GEREDB; PMID 20185760]
Stat1 regulates transcription of Thrsp [PAZAR, DoRothEA confidence D; PMID 17558387]
Thrb (Thyroid hormone receptor beta) induces transcription of Thrsp [ExTRI; PMID 2082193]
Usf2 (Upstream stimulatory factor 2) induces transcription of Thrsp [GEREDB; PMID 9268329]
Transcription factors without a cited paper, each regulates transcription of Thrsp: Nr1h3 [ReMap, DoRothEA confidence D]